L-leucine degradation in Coffea arabica

Class: Amino-acid degradation. Proteins placed by automatic annotation (unreviewed entries).

Sub-pathway: (S)-3-hydroxy-3-methylglutaryl-CoA from 3-isovaleryl-CoA
Step 2 of 3: methylcrotonoyl-CoA carboxylase (EC 6.4.1.4). Genes: LOC113726432 (A0A6P6VVP2), LOC113731427 (A0A6P6WEY1)
  3-methylbut-2-enoyl-CoA + hydrogencarbonate + ATP = 3-methyl-(2E)-glutaconyl-CoA + ADP + phosphate + H(+) [RHEA:13589]
